L-tryptophan biosynthesis in Fructobacillus ficulneus

Class: Amino-acid biosynthesis. Proteins placed by automatic annotation (unreviewed entries).

Sub-pathway: L-tryptophan from chorismate
Step 2 of 5: anthranilate phosphoribosyltransferase (EC 2.4.2.18). Genes: trpD (FFIC_230180, A0A0K8MI49)
  N-(5-phospho-beta-D-ribosyl)anthranilate + diphosphate = 5-phospho-alpha-D-ribose 1-diphosphate + anthranilate [RHEA:11768]
Step 3 of 5: phosphoribosylanthranilate isomerase (EC 5.3.1.24). Genes: trpF (FFIC_230200, A0A0K8MG65)
  N-(5-phospho-beta-D-ribosyl)anthranilate = 1-(2-carboxyphenylamino)-1-deoxy-D-ribulose 5-phosphate [RHEA:21540]
Step 4 of 5: indole-3-glycerol-phosphate synthase (EC 4.1.1.48). Genes: trpC (FFIC_230190, A0A0K8MG90)
  1-(2-carboxyphenylamino)-1-deoxy-D-ribulose 5-phosphate + H(+) = (1S,2R)-1-C-(indol-3-yl)glycerol 3-phosphate + CO2 + H2O [RHEA:23476]
Step 5 of 5: tryptophan synthase (EC 4.2.1.20). Genes: trpB (FFIC_230210, A0A0K8MGF2), trpA (FFIC_230220, A0A0K8MH96)
  (1S,2R)-1-C-(indol-3-yl)glycerol 3-phosphate + L-serine = D-glyceraldehyde 3-phosphate + L-tryptophan + H2O [RHEA:10532]
